Organism: Bacillus mesophilum. Proteins placed by automatic annotation (unreviewed entries).

Sub-pathway: UMP from uracil
Step 1 of 1: uracil phosphoribosyltransferase (EC 2.4.2.9). Genes: upp (F7732_10450, A0A7V7UVG6)
  UMP + diphosphate = 5-phospho-alpha-D-ribose 1-diphosphate + uracil [RHEA:13017]

Sub-pathway: UMP from uridine
Step 1 of 1: uridine/cytidine kinase (EC 2.7.1.48). Genes: udk (F7732_07960, A0A7V7RNE0)
  cytidine + ATP = CMP + ADP + H(+) [RHEA:24674]
  uridine + ATP = UMP + ADP + H(+) [RHEA:16825]

Pathway: UMP biosynthesis via salvage pathway (pyrimidine metabolism) in Bacillus mesophilum.
